Organism: Leptospira weilii serovar Ranarum str. ICFT. Proteins placed by automatic annotation (unreviewed entries).

Sub-pathway: L-homocysteine from S-adenosyl-L-homocysteine
Step 1 of 1: adenosylhomocysteinase (EC 3.13.2.1). Genes: ahcY (LEP1GSC060_3710, N1WJW8)
  S-adenosyl-L-homocysteine + H2O = L-homocysteine + adenosine [RHEA:21708]

Pathway: L-homocysteine biosynthesis (amino-acid biosynthesis) in Leptospira weilii serovar Ranarum str. ICFT.
